Pathway: Bacterial secretion system - Sorangium sp. So ce836
KEGG pathway sorg03070
Organism: Sorangium sp. So ce836 (Prokaryotes > Bacteria > Myxococcota > Sorangium)
Projected from a reference pathway through KEGG orthologs, so not all of it need apply to this organism.
Only part of this genome's gene assignments is listed here.
Class: Environmental Information Processing > Membrane transport

Gram-negative bacteria secrete a wide range of proteins whose functions include biogenesis of organelles, such as pilli and flagella, nutrient acquisition, virulence, and efflux of drugs and other toxins. Six distinct secretion systems have been shown to mediate protein export through the inner and outer membranes of Gram-negative bacteria. These pathways are highly conserved throughout the Gram-negative bacterial species. In Gram-positive bacteria, secreted proteins are commonly translocated across the single membrane by the Sec pathway or the two-arginine (Tat) pathway.

## Genes
- epsE_2 (NQZ70_10561): general secretion pathway protein E [K02454; EC 7.4.2.8]
- secF (NQZ70_05783): preprotein translocase subunit SecF [K03074]
- secG (NQZ70_08699): preprotein translocase subunit SecG [K03075]
- secY (NQZ70_09269): preprotein translocase subunit SecY [K03076]
- ffh (NQZ70_10071): signal recognition particle subunit SRP54 [K03106; EC 3.6.5.4]
- tatA (NQZ70_07839): sec-independent protein translocase protein TatA [K03116]
- tatC (NQZ70_04900): sec-independent protein translocase protein TatC [K03118]
- yidC (NQZ70_03142): YidC/Oxa1 family membrane protein insertase [K03217]
- clpV1 (NQZ70_06419): type VI secretion system protein VasG [K11907]
